Organism: [Emmonsia] crescens. Proteins placed by automatic annotation (unreviewed entries).

Sub-pathway: L-arginine from L-ornithine and carbamoyl phosphate
Step 3 of 3: argininosuccinate lyase (EC 4.3.2.1). Genes: GX50_02850 (A0A2B7ZNL1)
  2-(N(omega)-L-arginino)succinate = fumarate + L-arginine [RHEA:24020]

Sub-pathway: N(2)-acetyl-L-ornithine from L-glutamate
Step 1 of 4: amino-acid N-acetyltransferase (EC 2.3.1.1). Genes: GX50_01233 (A0A2B7ZRT7)
  L-glutamate + acetyl-CoA = N-acetyl-L-glutamate + CoA + H(+) [RHEA:24292]
Step 1 of 4: amino-acid N-acetyltransferase (EC 2.3.1.1); glutamate N-acetyltransferase (EC 2.3.1.35). Genes: GX50_04882 (A0A2B7ZFG9)
  L-glutamate + acetyl-CoA = N-acetyl-L-glutamate + CoA + H(+) [RHEA:24292]
  N(2)-acetyl-L-ornithine + L-glutamate = N-acetyl-L-glutamate + L-ornithine [RHEA:15349]

Not placed at a step:
Other members. Genes: GX50_01715 (A0A2B7ZQD0), GX50_00396 (A0A2B7ZRT3), GX50_00101 (A0A2B7ZV70)

Pathway: L-arginine biosynthesis (amino-acid biosynthesis) in [Emmonsia] crescens.
